# evm.TU.supercontig_39.110 targets (part 2 of 2)

Organism: Carica papaya
Source: PlantRegMap
Method: promoter scan with the factor's binding motif, no further support

Genes with the motif in their promoter, continued:
evm.TU.supercontig_3.117, evm.TU.supercontig_3.133, evm.TU.supercontig_3.134, evm.TU.supercontig_3.140, evm.TU.supercontig_3.145, evm.TU.supercontig_3.148, evm.TU.supercontig_3.152, evm.TU.supercontig_3.162, evm.TU.supercontig_3.167, evm.TU.supercontig_3.173, evm.TU.supercontig_3.191, evm.TU.supercontig_3.20, evm.TU.supercontig_3.203, evm.TU.supercontig_3.205, evm.TU.supercontig_3.206, evm.TU.supercontig_3.255, evm.TU.supercontig_3.269, evm.TU.supercontig_3.277, evm.TU.supercontig_3.30, evm.TU.supercontig_3.33, evm.TU.supercontig_3.334, evm.TU.supercontig_3.350, evm.TU.supercontig_3.352, evm.TU.supercontig_3.364, evm.TU.supercontig_3.395,
evm.TU.supercontig_3.406, evm.TU.supercontig_3.410, evm.TU.supercontig_3.42, evm.TU.supercontig_3.434, evm.TU.supercontig_3.471, evm.TU.supercontig_3.48, evm.TU.supercontig_3.484, evm.TU.supercontig_3.493, evm.TU.supercontig_3.494, evm.TU.supercontig_3.53, evm.TU.supercontig_3.7, evm.TU.supercontig_3.8, evm.TU.supercontig_3.94, evm.TU.supercontig_30.103, evm.TU.supercontig_30.115, evm.TU.supercontig_30.157, evm.TU.supercontig_30.57, evm.TU.supercontig_30.58, evm.TU.supercontig_30.94, evm.TU.supercontig_309.7, evm.TU.supercontig_31.107, evm.TU.supercontig_31.112, evm.TU.supercontig_31.48, evm.TU.supercontig_31.49, evm.TU.supercontig_31.8,
evm.TU.supercontig_312.4, evm.TU.supercontig_314.2, evm.TU.supercontig_318.7, evm.TU.supercontig_318.8, evm.TU.supercontig_319.1, evm.TU.supercontig_32.105, evm.TU.supercontig_32.106, evm.TU.supercontig_32.115, evm.TU.supercontig_32.135, evm.TU.supercontig_32.53, evm.TU.supercontig_3201.1, evm.TU.supercontig_3228.1, evm.TU.supercontig_33.117, evm.TU.supercontig_33.121, evm.TU.supercontig_33.137, evm.TU.supercontig_33.168, evm.TU.supercontig_33.204, evm.TU.supercontig_33.24, evm.TU.supercontig_33.43, evm.TU.supercontig_33.95, evm.TU.supercontig_336.5, evm.TU.supercontig_336.6, evm.TU.supercontig_337.3, evm.TU.supercontig_3389.1, evm.TU.supercontig_34.101,
evm.TU.supercontig_34.113, evm.TU.supercontig_34.142, evm.TU.supercontig_34.162, evm.TU.supercontig_34.167, evm.TU.supercontig_34.180, evm.TU.supercontig_34.34, evm.TU.supercontig_34.52, evm.TU.supercontig_34.56, evm.TU.supercontig_34.97, evm.TU.supercontig_340.4, evm.TU.supercontig_340.9, evm.TU.supercontig_343.4, evm.TU.supercontig_3458.2, evm.TU.supercontig_347.1, evm.TU.supercontig_35.12, evm.TU.supercontig_35.15, evm.TU.supercontig_35.22, evm.TU.supercontig_35.29, evm.TU.supercontig_35.51, evm.TU.supercontig_35.83, evm.TU.supercontig_3525.1, evm.TU.supercontig_353.5, evm.TU.supercontig_357.9, evm.TU.supercontig_36.102, evm.TU.supercontig_36.106,
evm.TU.supercontig_36.139, evm.TU.supercontig_36.142, evm.TU.supercontig_36.151, evm.TU.supercontig_36.163, evm.TU.supercontig_36.179, evm.TU.supercontig_36.192, evm.TU.supercontig_36.33, evm.TU.supercontig_36.67, evm.TU.supercontig_36.69, evm.TU.supercontig_36.8, evm.TU.supercontig_36.96, evm.TU.supercontig_367.2, evm.TU.supercontig_367.5, evm.TU.supercontig_37.107, evm.TU.supercontig_37.109, evm.TU.supercontig_37.112, evm.TU.supercontig_37.113, evm.TU.supercontig_37.121, evm.TU.supercontig_37.126, evm.TU.supercontig_37.131, evm.TU.supercontig_37.146, evm.TU.supercontig_37.184, evm.TU.supercontig_37.185, evm.TU.supercontig_37.186, evm.TU.supercontig_37.195,
evm.TU.supercontig_37.206, evm.TU.supercontig_37.230, evm.TU.supercontig_37.28, evm.TU.supercontig_37.60, evm.TU.supercontig_37.64, evm.TU.supercontig_37.75, evm.TU.supercontig_37.85, evm.TU.supercontig_370.9, evm.TU.supercontig_376.7, evm.TU.supercontig_3792.1, evm.TU.supercontig_38.18, evm.TU.supercontig_38.24, evm.TU.supercontig_38.44, evm.TU.supercontig_3863.1, evm.TU.supercontig_3887.1, evm.TU.supercontig_39.39, evm.TU.supercontig_39.7, evm.TU.supercontig_39.73, evm.TU.supercontig_39.80, evm.TU.supercontig_3940.1, evm.TU.supercontig_3946.2, evm.TU.supercontig_395.1, evm.TU.supercontig_395.5, evm.TU.supercontig_3964.1, evm.TU.supercontig_4.105,
evm.TU.supercontig_4.106, evm.TU.supercontig_4.112, evm.TU.supercontig_4.114, evm.TU.supercontig_4.126, evm.TU.supercontig_4.130, evm.TU.supercontig_4.137, evm.TU.supercontig_4.149, evm.TU.supercontig_4.150, evm.TU.supercontig_4.158, evm.TU.supercontig_4.164, evm.TU.supercontig_4.177, evm.TU.supercontig_4.178, evm.TU.supercontig_4.32, evm.TU.supercontig_4.50, evm.TU.supercontig_40.20, evm.TU.supercontig_40.27, evm.TU.supercontig_40.28, evm.TU.supercontig_40.43, evm.TU.supercontig_40.72, evm.TU.supercontig_40.73, evm.TU.supercontig_40.87, evm.TU.supercontig_40.96, evm.TU.supercontig_4022.1, evm.TU.supercontig_403.2, evm.TU.supercontig_41.50,
evm.TU.supercontig_41.71, evm.TU.supercontig_41.75, evm.TU.supercontig_41.83, evm.TU.supercontig_418.6, evm.TU.supercontig_42.140, evm.TU.supercontig_42.187, evm.TU.supercontig_42.23, evm.TU.supercontig_43.110, evm.TU.supercontig_43.115, evm.TU.supercontig_43.135, evm.TU.supercontig_43.152, evm.TU.supercontig_43.153, evm.TU.supercontig_43.155, evm.TU.supercontig_43.18, evm.TU.supercontig_43.38, evm.TU.supercontig_43.65, evm.TU.supercontig_43.79, evm.TU.supercontig_43.94, evm.TU.supercontig_435.2, evm.TU.supercontig_435.3, evm.TU.supercontig_435.5, evm.TU.supercontig_437.3, evm.TU.supercontig_44.111, evm.TU.supercontig_44.118, evm.TU.supercontig_44.126,
evm.TU.supercontig_44.140, evm.TU.supercontig_44.4, evm.TU.supercontig_44.61, evm.TU.supercontig_44.69, evm.TU.supercontig_44.74, evm.TU.supercontig_44.90, evm.TU.supercontig_44.96, evm.TU.supercontig_440.1, evm.TU.supercontig_45.15, evm.TU.supercontig_45.16, evm.TU.supercontig_45.31, evm.TU.supercontig_45.57, evm.TU.supercontig_450.4, evm.TU.supercontig_452.3, evm.TU.supercontig_453.3, evm.TU.supercontig_46.163, evm.TU.supercontig_46.25, evm.TU.supercontig_46.26, evm.TU.supercontig_46.35, evm.TU.supercontig_46.37, evm.TU.supercontig_46.41, evm.TU.supercontig_46.42, evm.TU.supercontig_46.45, evm.TU.supercontig_46.57, evm.TU.supercontig_46.62,
evm.TU.supercontig_46.87, evm.TU.supercontig_46.9, evm.TU.supercontig_46.93, evm.TU.supercontig_46.95, evm.TU.supercontig_464.1, evm.TU.supercontig_464.3, evm.TU.supercontig_466.1, evm.TU.supercontig_47.49, evm.TU.supercontig_47.56, evm.TU.supercontig_47.65, evm.TU.supercontig_47.66, evm.TU.supercontig_47.73, evm.TU.supercontig_47.84, evm.TU.supercontig_47.90, evm.TU.supercontig_473.3, evm.TU.supercontig_48.112, evm.TU.supercontig_48.115, evm.TU.supercontig_48.120, evm.TU.supercontig_48.131, evm.TU.supercontig_48.168, evm.TU.supercontig_48.21, evm.TU.supercontig_48.232, evm.TU.supercontig_48.3, evm.TU.supercontig_48.36, evm.TU.supercontig_48.63,
evm.TU.supercontig_482.3, evm.TU.supercontig_49.142, evm.TU.supercontig_49.156, evm.TU.supercontig_49.26, evm.TU.supercontig_49.27, evm.TU.supercontig_49.28, evm.TU.supercontig_49.66, evm.TU.supercontig_49.67, evm.TU.supercontig_49.93, evm.TU.supercontig_5.116, evm.TU.supercontig_5.121, evm.TU.supercontig_5.135, evm.TU.supercontig_5.165, evm.TU.supercontig_5.174, evm.TU.supercontig_5.183, evm.TU.supercontig_5.193, evm.TU.supercontig_5.195, evm.TU.supercontig_5.2, evm.TU.supercontig_5.212, evm.TU.supercontig_5.216, evm.TU.supercontig_5.217, evm.TU.supercontig_5.220, evm.TU.supercontig_5.237, evm.TU.supercontig_5.247, evm.TU.supercontig_5.253,
evm.TU.supercontig_5.271, evm.TU.supercontig_5.275, evm.TU.supercontig_5.278, evm.TU.supercontig_5.288, evm.TU.supercontig_5.290, evm.TU.supercontig_5.314, evm.TU.supercontig_5.320, evm.TU.supercontig_5.322, evm.TU.supercontig_5.332, evm.TU.supercontig_5.34, evm.TU.supercontig_5.357, evm.TU.supercontig_5.358, evm.TU.supercontig_5.37, evm.TU.supercontig_5.44, evm.TU.supercontig_5.51, evm.TU.supercontig_5.54, evm.TU.supercontig_5.60, evm.TU.supercontig_5.63, evm.TU.supercontig_5.71, evm.TU.supercontig_5.94, evm.TU.supercontig_5.96, evm.TU.supercontig_50.10, evm.TU.supercontig_50.103, evm.TU.supercontig_50.123, evm.TU.supercontig_50.134,
evm.TU.supercontig_50.136, evm.TU.supercontig_50.159, evm.TU.supercontig_50.163, evm.TU.supercontig_50.164, evm.TU.supercontig_50.169, evm.TU.supercontig_50.22, evm.TU.supercontig_50.28, evm.TU.supercontig_50.57, evm.TU.supercontig_51.135, evm.TU.supercontig_51.24, evm.TU.supercontig_51.46, evm.TU.supercontig_51.69, evm.TU.supercontig_52.101, evm.TU.supercontig_52.116, evm.TU.supercontig_52.146, evm.TU.supercontig_52.150, evm.TU.supercontig_52.24, evm.TU.supercontig_52.37, evm.TU.supercontig_52.42, evm.TU.supercontig_52.57, evm.TU.supercontig_52.85, evm.TU.supercontig_52.91, evm.TU.supercontig_52.97, evm.TU.supercontig_524.2, evm.TU.supercontig_527.4,
evm.TU.supercontig_53.138, evm.TU.supercontig_53.140, evm.TU.supercontig_53.144, evm.TU.supercontig_53.164, evm.TU.supercontig_53.169, evm.TU.supercontig_53.2, evm.TU.supercontig_53.45, evm.TU.supercontig_53.48, evm.TU.supercontig_53.49, evm.TU.supercontig_53.59, evm.TU.supercontig_53.76, evm.TU.supercontig_53.93, evm.TU.supercontig_53.95, evm.TU.supercontig_53.97, evm.TU.supercontig_53.99, evm.TU.supercontig_530.3, evm.TU.supercontig_532.1, evm.TU.supercontig_535.4, evm.TU.supercontig_54.85, evm.TU.supercontig_543.4, evm.TU.supercontig_544.2, evm.TU.supercontig_55.1, evm.TU.supercontig_55.10, evm.TU.supercontig_55.106, evm.TU.supercontig_55.107,
evm.TU.supercontig_55.113, evm.TU.supercontig_55.120, evm.TU.supercontig_55.134, evm.TU.supercontig_55.149, evm.TU.supercontig_55.161, evm.TU.supercontig_55.178, evm.TU.supercontig_55.21, evm.TU.supercontig_55.41, evm.TU.supercontig_55.42, evm.TU.supercontig_55.43, evm.TU.supercontig_55.59, evm.TU.supercontig_55.66, evm.TU.supercontig_55.93, evm.TU.supercontig_557.3, evm.TU.supercontig_56.30, evm.TU.supercontig_56.31, evm.TU.supercontig_56.33, evm.TU.supercontig_56.35, evm.TU.supercontig_56.50, evm.TU.supercontig_56.79, evm.TU.supercontig_57.12, evm.TU.supercontig_57.56, evm.TU.supercontig_58.10, evm.TU.supercontig_58.109, evm.TU.supercontig_58.115,
evm.TU.supercontig_58.136, evm.TU.supercontig_58.37, evm.TU.supercontig_58.72, evm.TU.supercontig_58.79, evm.TU.supercontig_58.95, evm.TU.supercontig_59.113, evm.TU.supercontig_59.119, evm.TU.supercontig_59.120, evm.TU.supercontig_59.130, evm.TU.supercontig_59.139, evm.TU.supercontig_59.27, evm.TU.supercontig_59.5, evm.TU.supercontig_59.64, evm.TU.supercontig_59.69, evm.TU.supercontig_59.93, evm.TU.supercontig_59.96, evm.TU.supercontig_594.1, evm.TU.supercontig_599.1, evm.TU.supercontig_599.2, evm.TU.supercontig_6.110, evm.TU.supercontig_6.117, evm.TU.supercontig_6.122, evm.TU.supercontig_6.159, evm.TU.supercontig_6.169, evm.TU.supercontig_6.171,
evm.TU.supercontig_6.174, evm.TU.supercontig_6.178, evm.TU.supercontig_6.185, evm.TU.supercontig_6.188, evm.TU.supercontig_6.21, evm.TU.supercontig_6.228, evm.TU.supercontig_6.231, evm.TU.supercontig_6.254, evm.TU.supercontig_6.259, evm.TU.supercontig_6.265, evm.TU.supercontig_6.267, evm.TU.supercontig_6.274, evm.TU.supercontig_6.277, evm.TU.supercontig_6.28, evm.TU.supercontig_6.282, evm.TU.supercontig_6.287, evm.TU.supercontig_6.295, evm.TU.supercontig_6.323, evm.TU.supercontig_6.349, evm.TU.supercontig_6.368, evm.TU.supercontig_6.393, evm.TU.supercontig_6.398, evm.TU.supercontig_6.401, evm.TU.supercontig_6.49, evm.TU.supercontig_6.51,
evm.TU.supercontig_6.52, evm.TU.supercontig_6.53, evm.TU.supercontig_6.54, evm.TU.supercontig_6.6, evm.TU.supercontig_6.70, evm.TU.supercontig_6.81, evm.TU.supercontig_6.87, evm.TU.supercontig_60.10, evm.TU.supercontig_60.30, evm.TU.supercontig_60.31, evm.TU.supercontig_60.4, evm.TU.supercontig_60.59, evm.TU.supercontig_60.75, evm.TU.supercontig_60.78, evm.TU.supercontig_602.1, evm.TU.supercontig_603.1, evm.TU.supercontig_604.1, evm.TU.supercontig_604.5, evm.TU.supercontig_609.4, evm.TU.supercontig_62.10, evm.TU.supercontig_62.102, evm.TU.supercontig_62.11, evm.TU.supercontig_62.131, evm.TU.supercontig_62.132, evm.TU.supercontig_62.139,
evm.TU.supercontig_62.143, evm.TU.supercontig_62.154, evm.TU.supercontig_62.159, evm.TU.supercontig_62.167, evm.TU.supercontig_62.27, evm.TU.supercontig_62.32, evm.TU.supercontig_62.45, evm.TU.supercontig_62.5, evm.TU.supercontig_62.55, evm.TU.supercontig_62.76, evm.TU.supercontig_62.85, evm.TU.supercontig_63.50, evm.TU.supercontig_6326.1, evm.TU.supercontig_637.2, evm.TU.supercontig_64.104, evm.TU.supercontig_64.123, evm.TU.supercontig_64.134, evm.TU.supercontig_64.169, evm.TU.supercontig_64.3, evm.TU.supercontig_64.4, evm.TU.supercontig_64.49, evm.TU.supercontig_64.6, evm.TU.supercontig_64.71, evm.TU.supercontig_64.79, evm.TU.supercontig_64.81,
evm.TU.supercontig_64.87, evm.TU.supercontig_65.107, evm.TU.supercontig_65.109, evm.TU.supercontig_65.126, evm.TU.supercontig_65.152, evm.TU.supercontig_65.20, evm.TU.supercontig_65.32, evm.TU.supercontig_65.38, evm.TU.supercontig_65.76, evm.TU.supercontig_65.79, evm.TU.supercontig_65.96, evm.TU.supercontig_659.2, evm.TU.supercontig_66.103, evm.TU.supercontig_66.108, evm.TU.supercontig_66.110, evm.TU.supercontig_66.121, evm.TU.supercontig_66.17, evm.TU.supercontig_66.34, evm.TU.supercontig_667.1, evm.TU.supercontig_67.24, evm.TU.supercontig_67.39, evm.TU.supercontig_67.77, evm.TU.supercontig_67.78, evm.TU.supercontig_67.8, evm.TU.supercontig_677.2,
evm.TU.supercontig_677.5, evm.TU.supercontig_685.2, evm.TU.supercontig_69.12, evm.TU.supercontig_69.39, evm.TU.supercontig_69.62, evm.TU.supercontig_69.68, evm.TU.supercontig_69.7, evm.TU.supercontig_69.75, evm.TU.supercontig_69.8, evm.TU.supercontig_69.90, evm.TU.supercontig_7.103, evm.TU.supercontig_7.135, evm.TU.supercontig_7.152, evm.TU.supercontig_7.153, evm.TU.supercontig_7.182, evm.TU.supercontig_7.183, evm.TU.supercontig_7.265, evm.TU.supercontig_7.30, evm.TU.supercontig_7.40, evm.TU.supercontig_7.75, evm.TU.supercontig_70.105, evm.TU.supercontig_70.17, evm.TU.supercontig_70.33, evm.TU.supercontig_70.38, evm.TU.supercontig_70.42,
evm.TU.supercontig_70.50, evm.TU.supercontig_70.51, evm.TU.supercontig_70.53, evm.TU.supercontig_70.6, evm.TU.supercontig_70.78, evm.TU.supercontig_70.8, evm.TU.supercontig_70.82, evm.TU.supercontig_70.94, evm.TU.supercontig_702.1, evm.TU.supercontig_706.1, evm.TU.supercontig_707.1, evm.TU.supercontig_71.28, evm.TU.supercontig_71.51, evm.TU.supercontig_71.72, evm.TU.supercontig_720.1, evm.TU.supercontig_73.14, evm.TU.supercontig_73.28, evm.TU.supercontig_73.36, evm.TU.supercontig_73.48, evm.TU.supercontig_73.7, evm.TU.supercontig_73.74, evm.TU.supercontig_73.75, evm.TU.supercontig_731.1, evm.TU.supercontig_737.3, evm.TU.supercontig_739.1,
evm.TU.supercontig_74.11, evm.TU.supercontig_74.57, evm.TU.supercontig_74.60, evm.TU.supercontig_74.8, evm.TU.supercontig_75.107, evm.TU.supercontig_75.11, evm.TU.supercontig_75.12, evm.TU.supercontig_75.18, evm.TU.supercontig_75.33, evm.TU.supercontig_75.34, evm.TU.supercontig_75.48, evm.TU.supercontig_75.60, evm.TU.supercontig_75.75, evm.TU.supercontig_75.76, evm.TU.supercontig_75.88, evm.TU.supercontig_75.99, evm.TU.supercontig_756.4, evm.TU.supercontig_76.25, evm.TU.supercontig_76.57, evm.TU.supercontig_76.62, evm.TU.supercontig_76.8, evm.TU.supercontig_760.2, evm.TU.supercontig_768.2, evm.TU.supercontig_77.2, evm.TU.supercontig_77.59,
evm.TU.supercontig_77.65, evm.TU.supercontig_775.2, evm.TU.supercontig_78.17, evm.TU.supercontig_78.2, evm.TU.supercontig_78.52, evm.TU.supercontig_78.57, evm.TU.supercontig_78.73, evm.TU.supercontig_79.64, evm.TU.supercontig_8.113, evm.TU.supercontig_8.115, evm.TU.supercontig_8.135, evm.TU.supercontig_8.17, evm.TU.supercontig_8.186, evm.TU.supercontig_8.199, evm.TU.supercontig_8.208, evm.TU.supercontig_8.209, evm.TU.supercontig_8.249, evm.TU.supercontig_8.303, evm.TU.supercontig_8.45, evm.TU.supercontig_8.49, evm.TU.supercontig_8.7, evm.TU.supercontig_8.97, evm.TU.supercontig_80.116, evm.TU.supercontig_80.118, evm.TU.supercontig_80.121,
evm.TU.supercontig_80.125, evm.TU.supercontig_80.48, evm.TU.supercontig_80.55, evm.TU.supercontig_80.56, evm.TU.supercontig_80.73, evm.TU.supercontig_81.106, evm.TU.supercontig_81.12, evm.TU.supercontig_81.143, evm.TU.supercontig_81.144, evm.TU.supercontig_81.145, evm.TU.supercontig_81.146, evm.TU.supercontig_81.147, evm.TU.supercontig_81.148, evm.TU.supercontig_81.150, evm.TU.supercontig_81.151, evm.TU.supercontig_81.156, evm.TU.supercontig_81.62, evm.TU.supercontig_81.64, evm.TU.supercontig_81.85, evm.TU.supercontig_813.1, evm.TU.supercontig_82.15, evm.TU.supercontig_83.44, evm.TU.supercontig_83.81, evm.TU.supercontig_83.86, evm.TU.supercontig_83.97,
evm.TU.supercontig_836.3, evm.TU.supercontig_84.26, evm.TU.supercontig_84.28, evm.TU.supercontig_84.37, evm.TU.supercontig_84.43, evm.TU.supercontig_84.44, evm.TU.supercontig_84.76, evm.TU.supercontig_84.78, evm.TU.supercontig_844.1, evm.TU.supercontig_847.1, evm.TU.supercontig_85.133, evm.TU.supercontig_85.44, evm.TU.supercontig_85.46, evm.TU.supercontig_85.83, evm.TU.supercontig_852.1, evm.TU.supercontig_856.2, evm.TU.supercontig_858.1, evm.TU.supercontig_858.4, evm.TU.supercontig_86.40, evm.TU.supercontig_862.5, evm.TU.supercontig_87.32, evm.TU.supercontig_87.55, evm.TU.supercontig_87.89, evm.TU.supercontig_87.93, evm.TU.supercontig_877.1,
evm.TU.supercontig_878.1, evm.TU.supercontig_88.13, evm.TU.supercontig_885.3, evm.TU.supercontig_89.32, evm.TU.supercontig_89.61, evm.TU.supercontig_89.75, evm.TU.supercontig_9.103, evm.TU.supercontig_9.117, evm.TU.supercontig_9.134, evm.TU.supercontig_9.137, evm.TU.supercontig_9.141, evm.TU.supercontig_9.161, evm.TU.supercontig_9.176, evm.TU.supercontig_9.208, evm.TU.supercontig_9.214, evm.TU.supercontig_9.215, evm.TU.supercontig_9.220, evm.TU.supercontig_9.227, evm.TU.supercontig_9.256, evm.TU.supercontig_9.279, evm.TU.supercontig_9.297, evm.TU.supercontig_9.298, evm.TU.supercontig_9.299, evm.TU.supercontig_9.341, evm.TU.supercontig_9.351,
evm.TU.supercontig_9.356, evm.TU.supercontig_9.357, evm.TU.supercontig_9.377, evm.TU.supercontig_9.382, evm.TU.supercontig_9.45, evm.TU.supercontig_9.48, evm.TU.supercontig_9.53, evm.TU.supercontig_9.66, evm.TU.supercontig_9.74, evm.TU.supercontig_9.75, evm.TU.supercontig_9.92, evm.TU.supercontig_90.11, evm.TU.supercontig_90.18, evm.TU.supercontig_91.17, evm.TU.supercontig_91.23, evm.TU.supercontig_91.38, evm.TU.supercontig_91.44, evm.TU.supercontig_91.82, evm.TU.supercontig_92.119, evm.TU.supercontig_92.68, evm.TU.supercontig_92.88, evm.TU.supercontig_92.90, evm.TU.supercontig_928.1, evm.TU.supercontig_929.3, evm.TU.supercontig_929.4,
evm.TU.supercontig_93.14, evm.TU.supercontig_939.2, evm.TU.supercontig_94.10, evm.TU.supercontig_94.3, evm.TU.supercontig_94.57, evm.TU.supercontig_941.1, evm.TU.supercontig_942.1, evm.TU.supercontig_95.14, evm.TU.supercontig_95.5, evm.TU.supercontig_95.73, evm.TU.supercontig_95.79, evm.TU.supercontig_953.3, evm.TU.supercontig_96.24, evm.TU.supercontig_96.25, evm.TU.supercontig_96.36, evm.TU.supercontig_96.60, evm.TU.supercontig_97.105, evm.TU.supercontig_97.13, evm.TU.supercontig_97.6, evm.TU.supercontig_970.1, evm.TU.supercontig_98.11, evm.TU.supercontig_98.12, evm.TU.supercontig_98.15, evm.TU.supercontig_98.27, evm.TU.supercontig_98.43,
evm.TU.supercontig_98.69, evm.TU.supercontig_98.7, evm.TU.supercontig_98.72, evm.TU.supercontig_99.36, evm.TU.supercontig_99.42, evm.TU.supercontig_99.50, evm.TU.supercontig_99.55, evm.TU.supercontig_991.1, evm.TU.supercontig_996.2, gevm.TU.contig_23646.5, gevm.TU.contig_24748.6, gevm.TU.contig_25091.3, gevm.TU.contig_26005.2, gevm.TU.contig_26343.3, gevm.TU.contig_26396.2, gevm.TU.contig_26556.1, gevm.TU.contig_26789.5, gevm.TU.contig_26951.4, gevm.TU.contig_27379.1, gevm.TU.contig_27491.1, gevm.TU.contig_27553.1, gevm.TU.contig_27575.1, gevm.TU.contig_27842.3, gevm.TU.contig_28389.3, gevm.TU.contig_28700.2,
gevm.TU.contig_29128.3, gevm.TU.contig_29144.1, gevm.TU.contig_29962.2, gevm.TU.contig_30141.2, gevm.TU.contig_30289.2, gevm.TU.contig_30366.1, gevm.TU.contig_30677.1, gevm.TU.contig_30677.2, gevm.TU.contig_31068.3, gevm.TU.contig_31274.1, gevm.TU.contig_31274.2, gevm.TU.contig_31432.2, gevm.TU.contig_32257.1, gevm.TU.contig_32694.1, gevm.TU.contig_32743.2, gevm.TU.contig_32743.3, gevm.TU.contig_33004.2, gevm.TU.contig_34456.2, gevm.TU.contig_36578.1, gevm.TU.contig_40499.1, gevm.TU.contig_40521.2, gevm.TU.contig_40543.2, gevm.TU.contig_40739.1, gevm.TU.contig_42550.2, gevm.TU.contig_42550.3,
gevm.TU.contig_44301.1, gevm.TU.contig_44697.2
